# RNA processing > RNA modification > mRNA methylation > adenosine N6-methylation

Organism: Brassica napus
Source: MapMan bin assignment (PLAZA 5.0)

RNA processing > RNA modification > mRNA methylation > adenosine N6-methylation > adenosine N6-methyltransferase complex (10):
A03p34260 A07p22020 A09p28470 A09p28930 A09p47170 C03p41680 C06p22000 C08p29430 C09p36040 C09p36730

RNA processing > RNA modification > mRNA methylation > adenosine N6-methylation > E3 ubiquitin ligase (HAKAI) (2):
- C09p74540
- A10p33610

Identifier: 16.5.8.1
Parent bin: RNA processing > RNA modification > mRNA methylation
Child terms with annotated genes: RNA processing > RNA modification > mRNA methylation > adenosine N6-methylation > adenosine N6-methyltransferase complex (10); RNA processing > RNA modification > mRNA methylation > adenosine N6-methylation > E3 ubiquitin ligase (HAKAI) (2)
